CMP-3-deoxy-D-manno-octulosonate biosynthesis in Moraxella cuniculi DSM 21768

Class: Nucleotide-sugar biosynthesis. Proteins placed by automatic annotation (unreviewed entries).

Sub-pathway: CMP-3-deoxy-D-manno-octulosonate from 3-deoxy-D-manno-octulosonate and CTP
Step 1 of 1: 3-deoxy-manno-octulosonate cytidylyltransferase (EC 2.7.7.38). Genes: kdsB (SAMN02745664_10684, A0A1N7EPG3)
  3-deoxy-alpha-D-manno-oct-2-ulosonate + CTP = CMP-3-deoxy-beta-D-manno-octulosonate + diphosphate [RHEA:23448]
